# Amino sugar and nucleotide sugar metabolism - Desulfosarcina ovata subsp. sediminis
KEGG pathway dov00520
Organism: Desulfosarcina ovata subsp. sediminis (Prokaryotes > Bacteria > Thermodesulfobacteriota > Desulfosarcina)
Derived from the reference map by orthology, which does not show that the pathway is active here.
Class: Metabolism > Glycan biosynthesis and metabolism

[UDP-MurNAc biosynthesis, Fru-6P => UDP-MurNAc (module M00995, complete in this genome)]
1) D-Fructose 6-phosphate => D-Glucosamine 6-phosphate. L-Glutamine + D-Fructose 6-phosphate <=> L-Glutamate + D-Glucosamine 6-phosphate (R00768, EC 2.6.1.16). Catalysed by glutamine---fructose-6-phosphate transaminase (isomerizing): DSCO28_27050.
2) D-Glucosamine 6-phosphate <=> alpha-D-Glucosamine 1-phosphate. alpha-D-Glucosamine 1-phosphate <=> D-Glucosamine 6-phosphate (R02060, EC 5.4.2.10). Catalysed by phosphoglucosamine mutase: glmM (DSCO28_08170).
3) alpha-D-Glucosamine 1-phosphate => N-Acetyl-alpha-D-glucosamine 1-phosphate. Acetyl-CoA + alpha-D-Glucosamine 1-phosphate <=> CoA + N-Acetyl-alpha-D-glucosamine 1-phosphate (R05332, EC 2.3.1.157). Catalysed by bifunctional UDP-N-acetylglucosamine pyrophosphorylase / glucosamine-1-phosphate N-acetyltransferase: DSCO28_05480, DSCO28_08200.
4) N-Acetyl-alpha-D-glucosamine 1-phosphate => UDP-N-acetyl-alpha-D-glucosamine. UTP + N-Acetyl-alpha-D-glucosamine 1-phosphate <=> Diphosphate + UDP-N-acetyl-alpha-D-glucosamine (R00416, EC 2.7.7.23). Catalysed by bifunctional UDP-N-acetylglucosamine pyrophosphorylase / glucosamine-1-phosphate N-acetyltransferase: DSCO28_05480, DSCO28_08200.
5) UDP-N-acetyl-alpha-D-glucosamine => UDP-N-acetyl-3-(1-carboxyvinyl)-D-glucosamine. Phosphoenolpyruvate + UDP-N-acetyl-alpha-D-glucosamine <=> UDP-N-acetyl-3-(1-carboxyvinyl)-D-glucosamine + Orthophosphate (R00660, EC 2.5.1.7). Catalysed by UDP-N-acetylglucosamine 1-carboxyvinyltransferase: murAA (DSCO28_24560).
6) UDP-N-acetyl-3-(1-carboxyvinyl)-D-glucosamine => UDP-N-acetylmuramate. UDP-N-acetylmuramate + NAD+ <=> UDP-N-acetyl-3-(1-carboxyvinyl)-D-glucosamine + NADH + H+ (R03191, EC 1.3.1.98). Catalysed by UDP-N-acetylmuramate dehydrogenase: murB (DSCO28_53830). Alternatively: UDP-N-acetylmuramate + NADP+ <=> UDP-N-acetyl-3-(1-carboxyvinyl)-D-glucosamine + NADPH + H+ (R03192, EC 1.3.1.98). Catalysed by UDP-N-acetylmuramate dehydrogenase: murB.

[UDP-GlcA/GalA biosynthesis, UDP-Glc => UDP-GlcA => UDP-GalA (module M00999, complete in this genome)]
1) UDP-glucose => UDP-glucuronate. UDP-glucose + H2O + 2 NAD+ <=> UDP-glucuronate + 2 NADH + 2 H+ (R00286, EC 1.1.1.22). Catalysed by UDPglucose 6-dehydrogenase: ugd (DSCO28_19160).
2) UDP-glucuronate <=> UDP-D-galacturonate (R01385, EC 5.1.3.6). Catalysed by UDP-glucuronate 4-epimerase: uge (DSCO28_19210).

[UDP-Glc biosynthesis, Glc => UDP-Glc (module M00549, partly present)]
1) alpha-D-Glucose => alpha-D-Glucose 6-phosphate. Reaction R01786 or R02189. No gene is listed for this step.
2) alpha-D-Glucose 6-phosphate <=> D-Glucose 1-phosphate. D-Glucose 1-phosphate <=> alpha-D-Glucose 6-phosphate (R00959, EC 5.4.2.2). Catalysed by phosphoglucomutase: pgm (DSCO28_22690), pmm (DSCO28_53890).
3) D-Glucose 1-phosphate <=> UDP-glucose. UTP + D-Glucose 1-phosphate <=> Diphosphate + UDP-glucose (R00289, EC 2.7.7.9). Catalysed by UTP--glucose-1-phosphate uridylyltransferase: DSCO28_39770.

[GDP-Man biosynthesis, Fru-6P => GDP-Man (module M01000, partly present)]
1) D-Fructose 6-phosphate <=> D-Mannose 6-phosphate. D-Mannose 6-phosphate <=> D-Fructose 6-phosphate (R00772, EC 5.3.1.8). Catalysed by mannose-6-phosphate isomerase: manA (DSCO28_04030); mannose-1-phosphate guanylyltransferase / mannose-6-phosphate isomerase: xanB (DSCO28_23440).
2) D-Mannose 6-phosphate <=> D-Mannose 1-phosphate. Reaction R01818. No gene is listed for this step.
3) D-Mannose 1-phosphate <=> GDP-mannose. GTP + D-Mannose 1-phosphate <=> Diphosphate + GDP-mannose (R00885, EC 2.7.7.13). Catalysed by mannose-1-phosphate guanylyltransferase / mannose-6-phosphate isomerase: xanB.

[Further reactions]
* N-Acetylmuramic acid 6-phosphate => N-Acetylmuramate. N-Acetylmuramic acid 6-phosphate + H2O <=> N-Acetylmuramate + Orthophosphate (R11785, EC 3.1.3.105). Catalysed by N-acetyl-D-muramate 6-phosphate phosphatase: ppaX (DSCO28_49150).
* UDP-glucuronate => UDP-D-xylose. UDP-glucuronate <=> UDP-D-xylose + CO2 (R01384, EC 4.1.1.35). Catalysed by UDP-glucuronate decarboxylase: DSCO28_03200.
* UDP-glucose <=> UDP-alpha-D-galactose (R00291, EC 5.1.3.2). Catalysed by UDP-glucose 4-epimerase: DSCO28_00560.
* UDP-N-acetyl-alpha-D-glucosamine <=> UDP-N-acetyl-D-galactosamine (R00418, EC 5.1.3.7). Catalysed by UDP-N-acetylglucosamine/UDP-N-acetyl-alpha-D-glucosaminouronate 4-epimerase: DSCO28_22000.
* UDP-N-acetyl-alpha-D-glucosamine <=> UDP-N-acetyl-D-mannosamine (R00420, EC 5.1.3.14). Catalysed by UDP-N-acetylglucosamine 2-epimerase (non-hydrolysing): DSCO28_18980.
* Chitin => N-Acetyl-D-glucosamine. Chitin + H2O <=> N-Acetyl-D-glucosamine + Chitin (R01206, EC 3.2.1.14). Catalysed by chitinase: DSCO28_19570.
* Chitin => Chitobiose. Chitin + H2O <=> Chitobiose + Chitin (R02334, EC 3.2.1.14). Catalysed by chitinase: DSCO28_19570.
* Chitobiose => N-Acetyl-D-glucosamine. Chitobiose + H2O <=> 2 N-Acetyl-D-glucosamine (R00022, EC 3.2.1.52). Catalysed by beta-N-acetylhexosaminidase: DSCO28_30790.
* alpha-D-Glucose 6-phosphate <=> beta-D-Fructose 6-phosphate (R02740, EC 5.3.1.9). Catalysed by glucose-6-phosphate isomerase: pgi (DSCO28_06180).
* alpha-D-Glucose 6-phosphate <=> D-Fructose 6-phosphate (R13199, EC 5.3.1.9). Catalysed by glucose-6-phosphate isomerase: pgi.
* D-Glucose 1-phosphate <=> ADP-glucose. ATP + D-Glucose 1-phosphate <=> Diphosphate + ADP-glucose (R00948, EC 2.7.7.27). Catalysed by glucose-1-phosphate adenylyltransferase: glgC2 (DSCO28_54790).
* D-Glucose 1-phosphate <=> CDP-glucose. CTP + D-Glucose 1-phosphate <=> Diphosphate + CDP-glucose (R00956, EC 2.7.7.33). Catalysed by glucose-1-phosphate cytidylyltransferase: ddhA (DSCO28_33560).
* D-Glucose 1-phosphate => dTDP-glucose. dTTP + D-Glucose 1-phosphate <=> Diphosphate + dTDP-glucose (R02328, EC 2.7.7.24). Catalysed by glucose-1-phosphate thymidylyltransferase: rfbA (DSCO28_08630).
* UDP-glucose => UDP-6-sulfoquinovose. UDP-glucose + Sulfite <=> UDP-6-sulfoquinovose + H2O (R05775, EC 3.13.1.1). Catalysed by UDP-sulfoquinovose synthase: DSCO28_33320.
* D-Mannose => D-Mannose 6-phosphate. Protein N(pi)-phospho-L-histidine + D-Mannose <=> Protein histidine + D-Mannose 6-phosphate (R02630, EC 2.7.1.191). Catalysed by mannose PTS system EIIA component: DSCO28_00920, DSCO28_73520.
* D-Fructose => D-Fructose 6-phosphate. ATP + D-Fructose <=> ADP + D-Fructose 6-phosphate (R00760, EC 2.7.1.4). Catalysed by fructokinase: DSCO28_19370, DSCO28_21990.

[Modules complete in this genome]
* UDP-GlcNAc biosynthesis, prokaryotes, Fru-6P => UDP-GlcNAc (M00909)
* UDP-MurNAc biosynthesis, Fru-6P => UDP-MurNAc (M00995)
* UDP-GlcA/GalA biosynthesis, UDP-Glc => UDP-GlcA => UDP-GalA (M00999)
